Isopentenyl diphosphate biosynthesis via DXP pathway in Pseudoponticoccus marisrubri

Class: Isoprenoid biosynthesis. Proteins placed by automatic annotation (unreviewed entries).

Sub-pathway: isopentenyl diphosphate from 1-deoxy-D-xylulose 5-phosphate
Step 1 of 6: 1-deoxy-D-xylulose-5-phosphate reductoisomerase (EC 1.1.1.267). Genes: dxr (AVJ23_04855, A0A0W7WN48)
  2-C-methyl-D-erythritol 4-phosphate + NADP(+) = 1-deoxy-D-xylulose 5-phosphate + NADPH + H(+) [RHEA:13717]
Step 3 of 6: 4-(cytidine 5'-diphospho)-2-C-methyl-D-erythritol kinase (EC 2.7.1.148). Genes: ispE (AVJ23_16545, A0A0W7WGU9)
  4-CDP-2-C-methyl-D-erythritol + ATP = 4-CDP-2-C-methyl-D-erythritol 2-phosphate + ADP + H(+) [RHEA:18437]
Step 4 of 6: 2-C-methyl-D-erythritol 2,4-cyclodiphosphate synthase (EC 4.6.1.12); 2-C-methyl-D-erythritol 4-phosphate cytidylyltransferase (EC 2.7.7.60). Genes: ispDF (AVJ23_01055, A0A0W7WP22)
  4-CDP-2-C-methyl-D-erythritol 2-phosphate = 2-C-methyl-D-erythritol 2,4-cyclic diphosphate + CMP [RHEA:23864]
  2-C-methyl-D-erythritol 4-phosphate + CTP + H(+) = 4-CDP-2-C-methyl-D-erythritol + diphosphate [RHEA:13429]
Step 5 of 6: (E)-4-hydroxy-3-methylbut-2-enyl-diphosphate synthase (flavodoxin) (EC 1.17.7.3). Genes: ispG (AVJ23_07555, A0A0W7WLY6)
  (2E)-4-hydroxy-3-methylbut-2-enyl diphosphate + oxidized [flavodoxin] + H2O + 2 H(+) = 2-C-methyl-D-erythritol 2,4-cyclic diphosphate + reduced [flavodoxin] [RHEA:43604]
Step 6 of 6: 4-hydroxy-3-methylbut-2-enyl diphosphate reductase (EC 1.17.7.4). Genes: ispH (AVJ23_08220, A0A0W7WKE4)
  dimethylallyl diphosphate + 2 oxidized [2Fe-2S]-[ferredoxin] + H2O = (2E)-4-hydroxy-3-methylbut-2-enyl diphosphate + 2 reduced [2Fe-2S]-[ferredoxin] + 2 H(+) [RHEA:24825]
  isopentenyl diphosphate + 2 oxidized [2Fe-2S]-[ferredoxin] + H2O = (2E)-4-hydroxy-3-methylbut-2-enyl diphosphate + 2 reduced [2Fe-2S]-[ferredoxin] + 2 H(+) [RHEA:24488]
